Menaquinone biosynthesis in Vibrio eleionomae

Class: Quinol/quinone metabolism. Proteins placed by automatic annotation (unreviewed entries).

Sub-pathway: menaquinol from 1,4-dihydroxy-2-naphthoate
Step 1 of 2: 1,4-dihydroxy-2-naphthoate polyprenyltransferase (EC 2.5.1.74). Genes: menA (F9817_03455, A0A7X4LIG6)
  an all-trans-polyprenyl diphosphate + 1,4-dihydroxy-2-naphthoate + H(+) = a 2-demethylmenaquinol + CO2 + diphosphate [RHEA:26478]
Step 2 of 2: demethylmenaquinone methyltransferase (EC 2.1.1.163); 2-methoxy-6-polyprenyl-1,4-benzoquinol methylase (EC 2.1.1.201). Genes: ubiE (F9817_04325, A0A7X4LIK8)
  a 2-demethylmenaquinol + S-adenosyl-L-methionine = a menaquinol + S-adenosyl-L-homocysteine + H(+) [RHEA:42640]
  a 2-methoxy-6-(all-trans-polyprenyl)benzene-1,4-diol + S-adenosyl-L-methionine = a 5-methoxy-2-methyl-3-(all-trans-polyprenyl)benzene-1,4-diol + S-adenosyl-L-homocysteine + H(+) [RHEA:28286]

Not placed at a step:
Member: o-succinylbenzoate synthase (EC 4.2.1.113). Genes: menC (F9817_03205, A0A7X4RT96)
  (1R,6R)-6-hydroxy-2-succinyl-cyclohexa-2,4-diene-1-carboxylate = 2-succinylbenzoate + H2O [RHEA:10196]
Member: isochorismate synthase (EC 5.4.4.2). Genes: menF (F9817_03185, A0A7X4LHV1)
  chorismate = isochorismate [RHEA:18985]
Member: 2-succinyl-5-enolpyruvyl-6-hydroxy-3-cyclohexene-1-carboxylic-acid synthase (EC 2.2.1.9). Genes: menD (F9817_03190, A0A7X4LI62)
  isochorismate + 2-oxoglutarate + H(+) = 5-enolpyruvoyl-6-hydroxy-2-succinyl-cyclohex-3-ene-1-carboxylate + CO2 [RHEA:25593]
Member: 2-succinyl-6-hydroxy-2,4-cyclohexadiene-1-carboxylate synthase (EC 4.2.99.20). Genes: menH (F9817_03195, A0A7X4RSX2)
  5-enolpyruvoyl-6-hydroxy-2-succinyl-cyclohex-3-ene-1-carboxylate = (1R,6R)-6-hydroxy-2-succinyl-cyclohexa-2,4-diene-1-carboxylate + pyruvate [RHEA:25597]
Member: 1,4-dihydroxy-2-naphthoyl-CoA synthase (EC 4.1.3.36). Genes: menB (F9817_03200, A0A7X4RTH0)
  2-succinylbenzoyl-CoA + H(+) = 1,4-dihydroxy-2-naphthoyl-CoA + H2O [RHEA:26562]
